Organism: Mycobacterium botniense. Proteins placed by automatic annotation (unreviewed entries).

Member: dTDP-4-dehydrorhamnose 3,5-epimerase (EC 5.1.3.13). Genes: rmlC (MBOT_04350, A0A7I9XUA7)
  dTDP-4-dehydro-6-deoxy-alpha-D-glucose = dTDP-4-dehydro-beta-L-rhamnose [RHEA:16969]
Other members. Genes: rmlD (MBOT_02810, A0A7I9XU89)

Pathway: dTDP-L-rhamnose biosynthesis (carbohydrate biosynthesis) in Mycobacterium botniense.
